Menaquinone biosynthesis in Salipiger mucosus DSM 16094

Class: Quinol/quinone metabolism. Proteins placed by automatic annotation (unreviewed entries).

Sub-pathway: menaquinol from 1,4-dihydroxy-2-naphthoate
Step 2 of 2: demethylmenaquinone methyltransferase (EC 2.1.1.163); 2-methoxy-6-polyprenyl-1,4-benzoquinol methylase (EC 2.1.1.201). Genes: ubiE (Salmuc_00920, S9QME5)
  a 2-demethylmenaquinol + S-adenosyl-L-methionine = a menaquinol + S-adenosyl-L-homocysteine + H(+) [RHEA:42640]
  a 2-methoxy-6-(all-trans-polyprenyl)benzene-1,4-diol + S-adenosyl-L-methionine = a 5-methoxy-2-methyl-3-(all-trans-polyprenyl)benzene-1,4-diol + S-adenosyl-L-homocysteine + H(+) [RHEA:28286]
